Organism: Faecalicatena contorta. Proteins placed by automatic annotation (unreviewed entries).

Sub-pathway: (R)-pantoate from 3-methyl-2-oxobutanoate
Step 2 of 2: 2-dehydropantoate 2-reductase (EC 1.1.1.169). Genes: SAMN05216529_12810 (A0A315ZLM8)
  (R)-pantoate + NADP(+) = 2-dehydropantoate + NADPH + H(+) [RHEA:16233]

Pathway: (R)-pantothenate biosynthesis (cofactor biosynthesis) in Faecalicatena contorta.
